Peptidoglycan biosynthesis in Tsukamurella conjunctivitidis

Class: Cell wall biogenesis. Proteins placed by automatic annotation (unreviewed entries).

Member: D-alanine--D-alanine ligase (EC 6.3.2.4). Genes: ddl (FK530_20660, A0A5C5RX91)
  2 D-alanine + ATP = D-alanyl-D-alanine + ADP + phosphate + H(+) [RHEA:11224]
Member: UDP-N-acetylmuramate dehydrogenase (EC 1.3.1.98). Genes: murB (FK530_01855, A0A5C5S604)
  UDP-N-acetyl-alpha-D-muramate + NADP(+) = UDP-N-acetyl-3-O-(1-carboxyvinyl)-alpha-D-glucosamine + NADPH + H(+) [RHEA:12248]
Member: UDP-N-acetylmuramoyl-L-alanine--D-glutamate ligase (EC 6.3.2.9). Genes: murD (FK530_07735, A0A5C5S471)
  UDP-N-acetyl-alpha-D-muramoyl-L-alanine + D-glutamate + ATP = UDP-N-acetyl-alpha-D-muramoyl-L-alanyl-D-glutamate + ADP + phosphate + H(+) [RHEA:16429]
Member: UDP-N-acetylglucosamine 1-carboxyvinyltransferase (EC 2.5.1.7). Genes: murA (FK530_10720, A0A5C5S2G2)
  phosphoenolpyruvate + UDP-N-acetyl-alpha-D-glucosamine = UDP-N-acetyl-3-O-(1-carboxyvinyl)-alpha-D-glucosamine + phosphate [RHEA:18681]
Member: UDP-N-acetylmuramate--L-alanine ligase (EC 6.3.2.8). Genes: murC (FK530_07720, A0A5C5S3T5)
  UDP-N-acetyl-alpha-D-muramate + L-alanine + ATP = UDP-N-acetyl-alpha-D-muramoyl-L-alanine + ADP + phosphate + H(+) [RHEA:23372]
Member: UDP-N-acetylmuramoyl-L-alanyl-D-glutamate--2,6-diaminopimelate ligase (EC 6.3.2.13). Genes: murE (FK530_07750, A0A5C5S1X6)
  UDP-N-acetyl-alpha-D-muramoyl-L-alanyl-D-glutamate + meso-2,6-diaminopimelate + ATP = UDP-N-acetyl-alpha-D-muramoyl-L-alanyl-gamma-D-glutamyl-meso-2,6-diaminopimelate + ADP + phosphate + H(+) [RHEA:23676]
Member: peptidoglycan glycosyltransferase (EC 2.4.99.28). Genes: ftsW (FK530_07730, A0A5C5S3A1)
  [GlcNAc-(1->4)-Mur2Ac(oyl-L-Ala-gamma-D-Glu-L-Lys-D-Ala-D-Ala)](n)-di-trans,octa-cis-undecaprenyl diphosphate + beta-D-GlcNAc-(1->4)-Mur2Ac(oyl-L-Ala-gamma-D-Glu-L-Lys-D-Ala-D-Ala)-di-trans,octa-cis-undecaprenyl diphosphate = [GlcNAc-(1->4)-Mur2Ac(oyl-L-Ala-gamma-D-Glu-L-Lys-D-Ala-D-Ala)](n+1)-di-trans,octa-cis-undecaprenyl diphosphate + di-trans,octa-cis-undecaprenyl diphosphate + H(+) [RHEA:23708]
Member: UDP-N-acetylmuramoyl-tripeptide--D-alanyl-D-alanine ligase (EC 6.3.2.10). Genes: murF (FK530_07745, A0A5C5S4M2)
  D-alanyl-D-alanine + UDP-N-acetyl-alpha-D-muramoyl-L-alanyl-gamma-D-glutamyl-meso-2,6-diaminopimelate + ATP = UDP-N-acetyl-alpha-D-muramoyl-L-alanyl-gamma-D-glutamyl-meso-2,6-diaminopimeloyl-D-alanyl-D-alanine + ADP + phosphate + H(+) [RHEA:28374]
Member: phospho-N-acetylmuramoyl-pentapeptide-transferase (EC 2.7.8.13). Genes: mraY (FK530_07740, A0A5C5S2U9)
  UDP-N-acetyl-alpha-D-muramoyl-L-alanyl-gamma-D-glutamyl-meso-2,6-diaminopimeloyl-D-alanyl-D-alanine + di-trans,octa-cis-undecaprenyl phosphate = di-trans,octa-cis-undecaprenyl diphospho-N-acetyl-alpha-D-muramoyl-L-alanyl-D-glutamyl-meso-2,6-diaminopimeloyl-D-alanyl-D-alanine + UMP [RHEA:28386]
Member: undecaprenyldiphospho-muramoylpentapeptide beta-N-acetylglucosaminyltransferase (EC 2.4.1.227). Genes: murG (FK530_07725, A0A5C5S567)
  di-trans,octa-cis-undecaprenyl diphospho-N-acetyl-alpha-D-muramoyl-L-alanyl-D-glutamyl-meso-2,6-diaminopimeloyl-D-alanyl-D-alanine + UDP-N-acetyl-alpha-D-glucosamine = di-trans,octa-cis-undecaprenyl diphospho-[N-acetyl-alpha-D-glucosaminyl-(1->4)]-N-acetyl-alpha-D-muramoyl-L-alanyl-D-glutamyl-meso-2,6-diaminopimeloyl-D-alanyl-D-alanine + UDP + H(+) [RHEA:31227]
Member: lipid II isoglutaminyl synthase (glutamine-hydrolyzing) (EC 6.3.5.13); glutaminase (EC 3.5.1.2). Genes: gatD (FK530_00060, A0A5C5S7B2)
  beta-D-GlcNAc-(1->4)-Mur2Ac(oyl-L-Ala-gamma-D-Glu-L-Lys-D-Ala-D-Ala)-di-trans,octa-cis-undecaprenyl diphosphate + L-glutamine + ATP + H2O = beta-D-GlcNAc-(1->4)-Mur2Ac(oyl-L-Ala-D-isoglutaminyl-L-Lys-D-Ala-D-Ala)-di-trans,octa-cis-undecaprenyl diphosphate + L-glutamate + ADP + phosphate + H(+) [RHEA:57928]
  L-glutamine + H2O = L-glutamate + NH4(+) [RHEA:15889]
Member: lipid II isoglutaminyl synthase (glutamine-hydrolyzing) (EC 6.3.5.13). Genes: murT (FK530_00065, A0A5C5S7J2)
  beta-D-GlcNAc-(1->4)-Mur2Ac(oyl-L-Ala-gamma-D-Glu-L-Lys-D-Ala-D-Ala)-di-trans,octa-cis-undecaprenyl diphosphate + L-glutamine + ATP + H2O = beta-D-GlcNAc-(1->4)-Mur2Ac(oyl-L-Ala-D-isoglutaminyl-L-Lys-D-Ala-D-Ala)-di-trans,octa-cis-undecaprenyl diphosphate + L-glutamate + ADP + phosphate + H(+) [RHEA:57928]
  beta-D-GlcNAc-(1->4)-Mur2Ac(oyl-L-Ala-gamma-D-Glu-L-Lys-D-Ala-D-Ala)-di-trans,octa-cis-undecaprenyl diphosphate + ATP = beta-D-GlcNAc-(1->4)-Mur2Ac(oyl-L-Ala-gamma-D-O-P-Glu-L-Lys-D-Ala-D-Ala)-di-trans,octa-cis-undecaprenyl diphosphate + ADP [RHEA:59488]
  beta-D-GlcNAc-(1->4)-Mur2Ac(oyl-L-Ala-gamma-D-O-P-Glu-L-Lys-D-Ala-D-Ala)-di-trans,octa-cis-undecaprenyl diphosphate + NH4(+) = beta-D-GlcNAc-(1->4)-Mur2Ac(oyl-L-Ala-D-isoglutaminyl-L-Lys-D-Ala-D-Ala)-di-trans,octa-cis-undecaprenyl diphosphate + phosphate + H(+) [RHEA:57932]
Other members. Genes: FK530_17380 (A0A5C5RXE2), FK530_16370 (A0A5C5RY02), FK530_15330 (A0A5C5S071), FK530_14680 (A0A5C5S0A5), FK530_01860 (A0A5C5S856)
